CDP-diacylglycerol biosynthesis in Casuarius casuarius

Class: Phospholipid metabolism. Proteins placed by automatic annotation (unreviewed entries).

Sub-pathway: CDP-diacylglycerol from sn-glycerol 3-phosphate
Step 3 of 3: phosphatidate cytidylyltransferase (EC 2.7.7.41). Genes: Cds2 (CASCAS_R12875, A0A7K8NU13)
  a 1,2-diacyl-sn-glycero-3-phosphate + CTP + H(+) = a CDP-1,2-diacyl-sn-glycerol + diphosphate [RHEA:16229]
  1-octadecanoyl-2-(5Z,8Z,11Z,14Z-eicosatetraenoyl)-sn-glycero-3-phosphate + CTP + H(+) = 1-octadecanoyl-2-(5Z,8Z,11Z,14Z-eicosatetraenoyl)-sn-glycero-3-cytidine-5'-diphosphate + diphosphate [RHEA:45648]
  1-octadecanoyl-2-(9Z,12Z-octadecadienoyl)-sn-glycero-3-phosphate + CTP + H(+) = 1-octadecanoyl-2-(9Z,12Z-octadecadienoyl)-sn-glycero-3-cytidine-5'-diphosphate + diphosphate [RHEA:45660]
  1-octadecanoyl-2-(9Z-octadecenoyl)-sn-glycero-3-phosphate + CTP + H(+) = 1-octadecanoyl-2-(9Z-octadecenoyl)-sn-glycero-3-cytidine-5'-diphosphate + diphosphate [RHEA:45664]
  1,2-di-(5Z,8Z,11Z,14Z)-eicosatetraenoyl-sn-glycero-3-phosphate + CTP + H(+) = 1,2-di-(5Z,8Z,11Z,14Z-eicosatetraenoyl)-sn-glycero-3-cytidine-5'-diphosphate + diphosphate [RHEA:45656]
  1,2-di-(9Z,12Z-octadecadienoyl)-sn-glycero-3-phosphate + CTP + H(+) = 1,2-di-(9Z,12Z-octadecadienoyl)-sn-glycero-3-cytidine-5'-diphosphate + diphosphate [RHEA:45672]
  1,2-di-(9Z-octadecenoyl)-sn-glycero-3-phosphate + CTP + H(+) = 1,2-di-(9Z-octadecenoyl)-sn-glycero-3-cytidine-5'-diphosphate + diphosphate [RHEA:45676]
  1-hexadecanoyl-2-(5Z,8Z,11Z,14Z-eicosatetraenoyl)-sn-glycero-3-phosphate + CTP + H(+) = 1-hexadecanoyl-2-(5Z,8Z,11Z,14Z-eicosatetraenoyl)-sn-glycero-3-cytidine-5'-diphosphate + diphosphate [RHEA:45652]
  1-octadecanoyl-2-(4Z,7Z,10Z,13Z,16Z,19Z-docosahexaenoyl)-sn-glycero-3-phosphate + CTP + H(+) = 1-octadecanoyl-2-(4Z,7Z,10Z,13Z,16Z,19Z-docosahexaenoyl)-sn-glycero-3-cytidine-5'-diphosphate + diphosphate [RHEA:45668]
Step 3 of 3: phosphatidate cytidylyltransferase (EC 2.7.7.41). Genes: Cds1 (CASCAS_R14275, A0A7K8NRC0)
  a 1,2-diacyl-sn-glycero-3-phosphate + CTP + H(+) = a CDP-1,2-diacyl-sn-glycerol + diphosphate [RHEA:16229]
  1,2-di-(9Z,12Z-octadecadienoyl)-sn-glycero-3-phosphate + CTP + H(+) = 1,2-di-(9Z,12Z-octadecadienoyl)-sn-glycero-3-cytidine-5'-diphosphate + diphosphate [RHEA:45672]
  1,2-di-(5Z,8Z,11Z,14Z)-eicosatetraenoyl-sn-glycero-3-phosphate + CTP + H(+) = 1,2-di-(5Z,8Z,11Z,14Z-eicosatetraenoyl)-sn-glycero-3-cytidine-5'-diphosphate + diphosphate [RHEA:45656]
  1-octadecanoyl-2-(5Z,8Z,11Z,14Z-eicosatetraenoyl)-sn-glycero-3-phosphate + CTP + H(+) = 1-octadecanoyl-2-(5Z,8Z,11Z,14Z-eicosatetraenoyl)-sn-glycero-3-cytidine-5'-diphosphate + diphosphate [RHEA:45648]
  1-octadecanoyl-2-(9Z,12Z-octadecadienoyl)-sn-glycero-3-phosphate + CTP + H(+) = 1-octadecanoyl-2-(9Z,12Z-octadecadienoyl)-sn-glycero-3-cytidine-5'-diphosphate + diphosphate [RHEA:45660]
  1-octadecanoyl-2-(9Z-octadecenoyl)-sn-glycero-3-phosphate + CTP + H(+) = 1-octadecanoyl-2-(9Z-octadecenoyl)-sn-glycero-3-cytidine-5'-diphosphate + diphosphate [RHEA:45664]
  1-octadecanoyl-2-(4Z,7Z,10Z,13Z,16Z,19Z-docosahexaenoyl)-sn-glycero-3-phosphate + CTP + H(+) = 1-octadecanoyl-2-(4Z,7Z,10Z,13Z,16Z,19Z-docosahexaenoyl)-sn-glycero-3-cytidine-5'-diphosphate + diphosphate [RHEA:45668]
  1,2-di-(9Z-octadecenoyl)-sn-glycero-3-phosphate + CTP + H(+) = 1,2-di-(9Z-octadecenoyl)-sn-glycero-3-cytidine-5'-diphosphate + diphosphate [RHEA:45676]
  1-hexadecanoyl-2-(5Z,8Z,11Z,14Z-eicosatetraenoyl)-sn-glycero-3-phosphate + CTP + H(+) = 1-hexadecanoyl-2-(5Z,8Z,11Z,14Z-eicosatetraenoyl)-sn-glycero-3-cytidine-5'-diphosphate + diphosphate [RHEA:45652]

Not placed at a step:
Other members. Genes: Tamm41 (CASCAS_R14367, A0A7K8NL17)
